Organism: Photorhabdus australis subsp. thailandensis. Proteins placed by automatic annotation (unreviewed entries).

Member: ADP-glyceromanno-heptose 6-epimerase (EC 5.1.3.20). Genes: hldD (Ppb6_00329, A0A1C0U937)
  ADP-D-glycero-beta-D-manno-heptose = ADP-L-glycero-beta-D-manno-heptose [RHEA:17577]
Member: D-glycero-beta-D-manno-heptose 1-phosphate adenylyltransferase (EC 2.7.7.70); D-glycero-beta-D-manno-heptose-7-phosphate kinase (EC 2.7.1.167). Genes: hldE (Ppb6_02369, A0A1C0U349)
  D-glycero-beta-D-manno-heptose 1-phosphate + ATP + H(+) = ADP-D-glycero-beta-D-manno-heptose + diphosphate [RHEA:27465]
  D-glycero-beta-D-manno-heptose 7-phosphate + ATP = D-glycero-beta-D-manno-heptose 1,7-bisphosphate + ADP + H(+) [RHEA:27473]
Member: lipid IVA 3-deoxy-D-manno-octulosonic acid transferase (EC 2.4.99.12); (Kdo)-lipid IVA 3-deoxy-D-manno-octulosonic acid transferase (EC 2.4.99.13). Genes: waaA (Ppb6_00336, A0A1C0U926)
  lipid IVA (E. coli) + CMP-3-deoxy-beta-D-manno-octulosonate = alpha-Kdo-(2->6)-lipid IVA (E. coli) + CMP + H(+) [RHEA:28066]
  alpha-Kdo-(2->6)-lipid IVA (E. coli) + CMP-3-deoxy-beta-D-manno-octulosonate = alpha-Kdo-(2->4)-alpha-Kdo-(2->6)-lipid IVA (E. coli) + CMP + H(+) [RHEA:28062]

Pathway: LPS core biosynthesis (bacterial outer membrane biogenesis) in Photorhabdus australis subsp. thailandensis.
